MapMan bin: Cytoskeleton organisation > microtubular network > Kinesin microtubule-based motor protein activities > motor protein (Kinesin-1)
Species: Triticum dicoccoides
Database: MapMan bin assignment (PLAZA 5.0)
Identifier: 20.1.3.1
Parent bin: Cytoskeleton organisation > microtubular network > Kinesin microtubule-based motor protein activities

Genes assigned to this bin (1):
- TRIDC7AG044290
